# KCTD17
Organism: Homo sapiens

Predicted complexes listed under this subunit:
- PTPN4, KCTD17 [hu.MAP]
- KCTD2, KCTD17, KCTD5 [hu.MAP]
- PTPN4, KCTD17, THAP9 [hu.MAP]
- KCTD17, FAM89A, THAP9 [hu.MAP2]
- PTPN4, KCTD17, MPLKIP, MTMR9 [hu.MAP]
- POLRMT, KCTD2, KCTD17, KCTD5 [hu.MAP2]
- PTPN4, KCTD17, MPLKIP, MTMR9, THAP9 [hu.MAP]